Organism: Rattus norvegicus (translated from human by orthology)

Regulation collected from pathway and interaction resources:
- Phosphorylation at Ser25 by F7FJ32 [HPRD, KEA, PhosphoSite, REACH, dbPTM, phosphoELM; PMID 12878206, 17570479, 8621594, 29352074, 12684516]; Sgk2 [HPRD, KEA, PhosphoSite, phosphoELM; PMID 12878206, 8621594]; Sgk3 [HPRD, KEA, PhosphoSite, phosphoELM; PMID 12878206, 8621594]; Prkaca [PhosphoSite]
- Phosphorylation at Ser44 by F7FJ32 [HPRD, KEA, PhosphoSite, REACH, dbPTM, phosphoELM; PMID 12878206, 17570479, 8621594, 29352074, 12684516]; Sgk2 [HPRD, KEA, PhosphoSite, phosphoELM; PMID 12878206, 8621594]; Sgk3 [HPRD, KEA, PhosphoSite, phosphoELM; PMID 12878206, 8621594]; Sgk1 [PhosphoSite]; Prkaca [PhosphoSite]
- Phosphorylation at Tyr337 by Src [SIGNOR; PMID 12217858, 12556363]

Target: Kcnj1
Identifier: P35560
Protein name: ATP-sensitive inward rectifier potassium channel 1